Mureine biosynthesis in Gibbsiella quercinecans FRB97

Genome GCF_002291425.1 (Gammaproteobacteria); 11 of 11 orthologous groups present.

- MurA, UDP-N-acetylglucosamine enolpyruvyl transferase (COG0766; EC 2.5.1.7): AWC35_RS15230 (WP_095847098.1, 421 aa)
  phosphoenolpyruvate + UDP-N-acetyl-alpha-D-glucosamine = UDP-N-acetyl-3-O-(1-carboxyvinyl)-alpha-D-glucosamine + phosphate
- MurB, UDP-N-acetylmuramate dehydrogenase (COG0812; 1.3.1.98): AWC35_RS10495 (WP_095846277.1, 345 aa)
  UDP-N-acetyl-alpha-D-muramate + NADP(+) = UDP-N-acetyl-3-O-(1-carboxyvinyl)-alpha-D-glucosamine + NADPH + H(+)
- MurC, UDP-N-acetylmuramate-alanine ligase (COG0773; EC 6.3.2.8): AWC35_RS08800 (WP_095845985.1, 491 aa), AWC35_RS09580 (WP_095846123.1, 459 aa)
  UDP-N-acetyl-alpha-D-muramate + L-alanine + ATP = UDP-N-acetyl-alpha-D-muramoyl-L-alanine + ADP + phosphate + H(+)
- MurD, UDP-N-acetylmuramoylalanine-D-glutamate ligase (COG0771; EC 6.3.2.9): AWC35_RS08815 (WP_095845988.1, 439 aa)
  UDP-N-acetyl-alpha-D-muramoyl-L-alanine + D-glutamate + ATP = UDP-N-acetyl-alpha-D-muramoyl-L-alanyl-D-glutamate + ADP + phosphate + H(+)
- MurE, UDP-N-acetylmuramyl tripeptide synthase (COG0769; EC 6.3.2.13): AWC35_RS08830 (WP_095845991.1, 495 aa)
  UDP-N-acetyl-alpha-D-muramoyl-L-alanyl-D-glutamate + meso-2,6-diaminopimelate + ATP = UDP-N-acetyl-alpha-D-muramoyl-L-alanyl-gamma-D-glutamyl-meso-2,6-diaminopimelate + ADP + phosphate + H(+)
- MurF, UDP-N-acetylmuramyl pentapeptide synthase (COG0770; EC 6.3.2.10): AWC35_RS08825 (WP_095845990.1, 453 aa)
  UDP-N-acetyl-alpha-D-muramoyl-L-alanyl-gamma-D-glutamyl-L-lysine + D-alanyl-D-alanine + ATP = UDP-N-acetyl-alpha-D-muramoyl-L-alanyl-gamma-D-glutamyl-L-lysyl-D-alanyl-D-alanine + ADP + phosphate + H(+)
- Rfe, UDP-N-acetylmuramyl pentapeptide phosphotransferase/UDP-N-acetylglucosamine-1-phosphate transferase (COG0472; EC 2.7.8.13): AWC35_RS08820 (WP_095845989.1, 360 aa), AWC35_RS11105 (WP_095846381.1, 359 aa), AWC35_RS22860 (WP_095848414.1, 349 aa)
  UDP-N-acetyl-alpha-D-muramoyl-L-alanyl-gamma-D-glutamyl-L-lysyl-D-alanyl-D-alanine + di-trans,octa-cis-undecaprenyl phosphate = Mur2Ac(oyl-L-Ala-gamma-D-Glu-L-Lys-D-Ala-D-Ala)-di-trans,octa-cis-undecaprenyl diphosphate + UMP
- MurG, UDP-N-acetylglucosamine:LPS N-acetylglucosamine transferase (COG0707; EC 2.4.1.227): AWC35_RS08805 (WP_095845986.1, 354 aa)
  Mur2Ac(oyl-L-Ala-gamma-D-Glu-L-Lys-D-Ala-D-Ala)-di-trans,octa-cis-undecaprenyl diphosphate + UDP-N-acetyl-alpha-D-glucosamine = beta-D-GlcNAc-(1->4)-Mur2Ac(oyl-L-Ala-gamma-D-Glu-L-Lys-D-Ala-D-Ala)-di-trans,octa-cis-undecaprenyl diphosphate + UDP + H(+)
- MurI, Glutamate racemase (COG0796; EC 5.1.1.3): AWC35_RS12660 (WP_095846652.1, 287 aa)
  L-glutamate = D-glutamate
- DdlA, D-alanine-D-alanine ligase (COG1181; EC 6.3.2.4): AWC35_RS05135 (WP_095845349.1, 368 aa), AWC35_RS08795 (WP_095845984.1, 306 aa)
  2 D-alanine + ATP = D-alanyl-D-alanine + ADP + phosphate + H(+)
- Alr, Alanine racemase (COG0787; EC 5.1.1.1): AWC35_RS00340 (WP_095844508.1, 357 aa), AWC35_RS03080 (WP_095844985.1, 409 aa), AWC35_RS14030 (WP_095846877.1, 359 aa)
  L-alanine = D-alanine
